Organism: Caenorhabditis elegans

Receptors in cell-cell communication lists:
1. cam-1 (Tyrosine-protein kinase receptor cam-1): listed by Armingol 2022; Cell adhesion; ecm-component; Laminin (Agrin) to Indirect receptor of agrin; putative based on data

Ligand: T19D12.6